zealexin biosynthesis

Organism: Zea mays M37W
Source: MaizeGDB_E2P2_M37W E2P2 pathway table (computationally predicted pathway/genome database)

Reaction steps:
1. (2E,6E)-farnesyl diphosphate => (S)-β-bisabolene + diphosphate (EC 4.2.3.55; RXN-8429)
   enzyme: (S)-beta-bisabolene synthase, encoded by Zm00032ab433760
2. (S)-β-bisabolene => (S)-β-macrocarpene (EC 5.5.1.17; RXN-11903)
   enzyme: (S)-beta-macrocarpene synthase, encoded by Zm00032ab431460, Zm00032ab431470, Zm00032ab431480, Zm00032ab431500, Zm00032ab431510
3. (S)-β-macrocarpene + a reduced [NADPH-hemoprotein reductase] + dioxygen => [(4S)-4-(5,5-dimethylcyclohex-1-en-1-yl)-cyclohex-1-en-1-yl] methanol + an oxidized [NADPH-hemoprotein reductase] + H2O (RXN-12656)
   no enzyme is linked to this step in the database
4. [(4S)-4-(5,5-dimethylcyclohex-1-en-1-yl)-cyclohex-1-en-1-yl] methanol + dioxygen + a reduced [NADPH-hemoprotein reductase] => (4S)-4-(5,5-dimethylcyclohex-1-en-1-yl)cyclohex-1-ene-1-carbaldehyde + 2 H2O + an oxidized [NADPH-hemoprotein reductase] (RXN-12657)
   no enzyme is linked to this step in the database
5. (4S)-4-(5,5-dimethylcyclohex-1-en-1-yl)cyclohex-1-ene-1-carbaldehyde + a reduced [NADPH-hemoprotein reductase] + dioxygen => zealexin A1 + an oxidized [NADPH-hemoprotein reductase] + H2O + H+ (RXN-12605)
   no enzyme is linked to this step in the database
6. zealexin A1 => zealexin A3 (RXN-12607)
   no enzyme is linked to this step in the database
7. zealexin A3 => zealexin C3 (RXN-19640)
   no enzyme is linked to this step in the database
8. zealexin A3 + an oxidized electron carrier => zealexin A4 + a reduced two electron carrier (RXN-19948)
   no enzyme is linked to this step in the database
   follows step 6
9. zealexin A1 => zealexin A2 (RXN-12606)
   no enzyme is linked to this step in the database
   follows step 5
10. zealexin A1 + an oxidized electron carrier => zealexin B1 + a reduced two electron carrier (RXN-12608)
   no enzyme is linked to this step in the database
   follows step 5

Genes (6): Zm00032ab433760, Zm00032ab431460, Zm00032ab431470, Zm00032ab431480, Zm00032ab431500, Zm00032ab431510

Identifier: PWY-6888
Pathway class: Sesquiterpenoid Biosynthesis; Terpenoid Phytoalexin Biosynthesis
Expected taxonomic range: Viridiplantae
Expected taxonomic range: Viridiplantae
References: PMID 21690302, 12127586, 18524777, 15075399

Summary (from the reference record of this pathway):
General Background Zealexins are a class of nonvolatile sesquiterpenoid defense compounds found in maize. They are produced in response to a wide variety of biotic threats, including Fusarium graminearum and other fungi as well as Ostrinia nubilalis. Jasmonic acid and ethylene can also work synergistically to promote zealexin production. Zealexins can also be detected in the scutella of 23 diverse maize inbred lines suggesting that these compounds are broadly or universally expressed among all maize varieties [PMID 21690302]. Importantly, at physiologically relevant concentrations, zealexin A1 and zealexin A3 exhibit anti-fungal activity against a number of species, with zealexin A1 acting against a larger number of tested species. Zealexin A2 does not show evidence of anti-fungal activity against the tested species, while the anti-fungal properties of zealexin B1 remain to be investigated [PMID 21690302]. About This Pathway Although many of the compounds in this pathway have been identified experimentally, notably zealexin A1, A2, A3, and B1 [PMID 21690302] the overall pathway scheme is proposed largely based on the sequence of enzymatic activities observed in other terpenoid biosynthetic routes, such as juvenile hormone III biosynthesis I [PMID 12127586]. Several lines of evidence suggest that zealexin production depends on the activity of TERPENE SYNTHASE6 (TPS6) and TPS11 (not shown, Genbank: EU716166, UniProt Q1EG72) [PMID 18524777], including the increased level of TPS6 and TPS11 transcripts that accumulate prior to zealexin accumulation [PMID 21690302]. TPS4 (from B73; Genbank: AY518310, UniProt Q6JD73) and TPS5 (from Delprim; Genbank:AY518313, UniProt Q6JD70 also catalyze the production of β-bisabolene [PMID 15075399] and may feed into the zealexin biosynthetic pathway. It is notable that TPS4 transcript levels rise in juvenile sheath tissue in response to herbivory [PMID 15075399]. The next set of three reactions are likely catalyzed by a cytochrome p450 enzyme and the predicted NADPH cofactor and oxygen input have been included on that basis. This series of alcohol to aldehyde to carboxylic acid transformations depicted to lead to the production of zealexin A1 have been observed for several other p450 enzymes that act in plant secondary metabolism, such as those that participate in costunolide biosynthesis. A hydroxylase would be required for the production of zealixins A2 and A3, whereas a desaturase could catalyze the production of zealexin B1 from A1. Identification of all of these enzymes will lead to a better understanding of this overall pathway and its role in maize defense against fungi, herbivory, and other biotic threats.
